Organism: Acinetobacter rudis CIP 110305. Proteins placed by automatic annotation (unreviewed entries).

Sub-pathway: FMN from riboflavin (ATP route)
Step 1 of 1: riboflavin kinase (EC 2.7.1.26); FAD synthase (EC 2.7.7.2). Genes: F945_03685 (S3N531)
  riboflavin + ATP = FMN + ADP + H(+) [RHEA:14357]
  FMN + ATP + H(+) = FAD + diphosphate [RHEA:17237]

Pathway: FMN biosynthesis (cofactor biosynthesis) in Acinetobacter rudis CIP 110305.
